Tetrahydrofolate interconversion in Actinomadura darangshiensis

Class: One-carbon metabolism. Proteins placed by automatic annotation (unreviewed entries).

Member: glycine hydroxymethyltransferase (EC 2.1.2.1). Genes: glyA (E1293_42365, A0A4R4ZZN4), glyA (E1293_00885, A0A4R5C1D1)
  (6R)-5,10-methylene-5,6,7,8-tetrahydrofolate + glycine + H2O = (6S)-5,6,7,8-tetrahydrofolate + L-serine [RHEA:15481]
Member: methylenetetrahydrofolate reductase (NADH) (EC 1.5.1.54); methylenetetrahydrofolate reductase [NAD(P)H] (EC 1.5.1.20). Genes: metF (E1293_03115, A0A4R5BZ29), E1293_00735 (A0A4V2YYB8)
  (6S)-5-methyl-5,6,7,8-tetrahydrofolate + NAD(+) = (6R)-5,10-methylene-5,6,7,8-tetrahydrofolate + NADH + H(+) [RHEA:19821]
Member: methylenetetrahydrofolate dehydrogenase (NADP(+)) (EC 1.5.1.5); methenyltetrahydrofolate cyclohydrolase (EC 3.5.4.9). Genes: folD (E1293_33165, A0A4R5AJZ7)
  (6R)-5,10-methylene-5,6,7,8-tetrahydrofolate + NADP(+) = (6R)-5,10-methenyltetrahydrofolate + NADPH [RHEA:22812]
  (6R)-5,10-methenyltetrahydrofolate + H2O = (6R)-10-formyltetrahydrofolate + H(+) [RHEA:23700]
